# Mismatch repair - Flavobacterium pallidum
KEGG pathway fpal03430
Organism: Flavobacterium pallidum (Prokaryotes > Bacteria > Bacteroidota > Flavobacterium)
Genes are placed on KEGG's reference pathway by orthology. The organism may not use every step.
Class: Genetic Information Processing > Replication and repair

DNA mismatch repair (MMR) is a highly conserved biological pathway that plays a key role in maintaining genomic stability. MMR corrects DNA mismatches generated during DNA replication, thereby preventing mutations from becoming permanent in dividing cells. MMR also suppresses homologous recombination and was recently shown to play a role in DNA damage signaling. Defects in MMR are associated with genome-wide instability, predisposition to certain types of cancer including HNPCC, resistance to certain chemotherapeutic agents, and abnormalities in meiosis and sterility in mammalian systems. The Escherichia coli MMR pathway has been extensively studied and is well characterized. In E. coli, the mismatch-activated MutS-MutL-ATP complex licenses MutH to incise the nearest unmethylated GATC sequence. UvrD and an exonuclease generate a gap. This gap is filled by pol III and DNA ligase. The GATC sites are then methylated by Dam. Several human MMR proteins have been identified based on their homology to E. coli MMR proteins. These include human homologs of MutS and MutL. Although E. coli MutS and MutL proteins are homodimers, human MutS and MutL homologs are heterodimers. The role of hemimethylated dGATC sites as a signal for strand discrimination is not conserved from E. coli to human. Human MMR is presumed to be nick-directed in vivo, and is thought to discriminate daughter and template strands using a strand-specific nick.

Genes
  HYN49_01740: DNA mismatch repair protein MutS [K03555]
  HYN49_11295: DNA mismatch repair protein MutS [K07456]
  mutL (HYN49_07985): DNA mismatch repair endonuclease MutL [K03572]
  HYN49_09925: ATP-dependent DNA helicase [K03657; EC 5.6.2.4]
  recJ (HYN49_04190): single-stranded-DNA-specific exonuclease RecJ [K07462; EC 3.1.-.-]
  HYN49_02605: single-stranded DNA-binding protein [K03111]
  HYN49_04470: single-stranded DNA-binding protein [K03111]
  HYN49_01985: DNA polymerase III subunit alpha [K02337; EC 2.7.7.7]
  dnaN (HYN49_10445): DNA polymerase III subunit beta [K02338; EC 2.7.7.7]
  dnaX (HYN49_14045): DNA polymerase III subunit gamma/tau [K02343; EC 2.7.7.7]
  holA (HYN49_09955): DNA polymerase III subunit delta [K02340; EC 2.7.7.7]
  HYN49_03940: DNA polymerase III subunit delta' [K02341; EC 2.7.7.7]
  HYN49_01900: DNA polymerase III subunit epsilon [K02342; EC 2.7.7.7]
  HYN49_08690: exonuclease [K02342; EC 2.7.7.7]
  HYN49_08395: DNA polymerase III subunit epsilon [K02342; EC 2.7.7.7]
  HYN49_11495: DNA polymerase III subunit epsilon [K02342; EC 2.7.7.7]
  HYN49_14260: DNA ligase (NAD(+)) LigA [K01972; EC 6.5.1.2]
